A KEGG organism pathway
Organism: Stylophora pistillata (Smooth Cauliflower Coral) (Eukaryotes > Animals > other Eumetazoa > Cnidarians)
Derived from the reference map by orthology, which does not show that the pathway is active here.

Reaction sequence 1
1) Palmitoyl-CoA => trans-Hexadec-2-enoyl-CoA. Palmitoyl-CoA + FAD <=> trans-Hexadec-2-enoyl-CoA + FADH2 (R01279, EC 1.3.3.6, 1.3.8.7, 1.3.8.9). Catalysed by acyl-CoA oxidase: 111344387, 111323200, 111333867, 111333884, 111342187; acyl-CoA dehydrogenase: 111339449; very long chain acyl-CoA dehydrogenase: 111335626.
2) trans-Hexadec-2-enoyl-CoA <=> (S)-3-Hydroxyhexadecanoyl-CoA. (S)-3-Hydroxyhexadecanoyl-CoA <=> trans-Hexadec-2-enoyl-CoA + H2O (R04738, EC 4.2.1.17). Catalysed by enoyl-CoA hydratase: 111340302; enoyl-CoA hydratase / long-chain 3-hydroxyacyl-CoA dehydrogenase: 111326946.
3) (S)-3-Hydroxyhexadecanoyl-CoA <=> 3-Oxopalmitoyl-CoA. (S)-3-Hydroxyhexadecanoyl-CoA + NAD+ <=> 3-Oxopalmitoyl-CoA + NADH + H+ (R04737, EC 1.1.1.211, 1.1.1.35). Catalysed by 3-hydroxyacyl-CoA dehydrogenase: 111346544; enoyl-CoA hydratase / long-chain 3-hydroxyacyl-CoA dehydrogenase: 111326946.
4) 3-Oxopalmitoyl-CoA <=> Tetradecanoyl-CoA + Acetyl-CoA. Tetradecanoyl-CoA + Acetyl-CoA <=> CoA + 3-Oxopalmitoyl-CoA (R03991, EC 2.3.1.16). Catalysed by acetyl-CoA acyltransferase 2: 111341661; acetyl-CoA acyltransferase: 111326969.
5) Tetradecanoyl-CoA => trans-Tetradec-2-enoyl-CoA. Tetradecanoyl-CoA + FAD <=> trans-Tetradec-2-enoyl-CoA + FADH2 (R03990, EC 1.3.3.6, 1.3.8.7, 1.3.8.9). Catalysed by acyl-CoA oxidase: 111344387, 111323200, 111333867, 111333884, 111342187; acyl-CoA dehydrogenase: 111339449; very long chain acyl-CoA dehydrogenase: 111335626.
6) trans-Tetradec-2-enoyl-CoA <=> (S)-3-Hydroxytetradecanoyl-CoA. (S)-3-Hydroxytetradecanoyl-CoA <=> trans-Tetradec-2-enoyl-CoA + H2O (R04740, EC 4.2.1.17). Catalysed by enoyl-CoA hydratase: 111340302; enoyl-CoA hydratase / long-chain 3-hydroxyacyl-CoA dehydrogenase: 111326946.
7) (S)-3-Hydroxytetradecanoyl-CoA <=> 3-Oxotetradecanoyl-CoA. (S)-3-Hydroxytetradecanoyl-CoA + NAD+ <=> 3-Oxotetradecanoyl-CoA + NADH (R04739, EC 1.1.1.211, 1.1.1.35). Catalysed by 3-hydroxyacyl-CoA dehydrogenase: 111346544; enoyl-CoA hydratase / long-chain 3-hydroxyacyl-CoA dehydrogenase: 111326946.
8) 3-Oxotetradecanoyl-CoA <=> Lauroyl-CoA + Acetyl-CoA. Lauroyl-CoA + Acetyl-CoA <=> CoA + 3-Oxotetradecanoyl-CoA (R03858, EC 2.3.1.16). Catalysed by acetyl-CoA acyltransferase 2: 111341661; acetyl-CoA acyltransferase: 111326969.
9) Lauroyl-CoA => 2-trans-Dodecenoyl-CoA. Lauroyl-CoA + FAD <=> 2-trans-Dodecenoyl-CoA + FADH2 (R03857, EC 1.3.3.6, 1.3.8.7). Catalysed by acyl-CoA oxidase: 111344387, 111323200, 111333867, 111333884, 111342187; acyl-CoA dehydrogenase: 111339449.
10) 2-trans-Dodecenoyl-CoA <=> (S)-3-Hydroxydodecanoyl-CoA. (S)-3-Hydroxydodecanoyl-CoA <=> 2-trans-Dodecenoyl-CoA + H2O (R04170, EC 4.2.1.17). Catalysed by enoyl-CoA hydratase: 111340302; enoyl-CoA hydratase / long-chain 3-hydroxyacyl-CoA dehydrogenase: 111326946.
11) (S)-3-Hydroxydodecanoyl-CoA <=> 3-Oxododecanoyl-CoA. (S)-3-Hydroxydodecanoyl-CoA + NAD+ <=> 3-Oxododecanoyl-CoA + NADH + H+ (R04741, EC 1.1.1.211, 1.1.1.35). Catalysed by 3-hydroxyacyl-CoA dehydrogenase: 111346544; enoyl-CoA hydratase / long-chain 3-hydroxyacyl-CoA dehydrogenase: 111326946.
12) 3-Oxododecanoyl-CoA <=> Decanoyl-CoA + Acetyl-CoA. Decanoyl-CoA + Acetyl-CoA <=> CoA + 3-Oxododecanoyl-CoA (R04742, EC 2.3.1.16). Catalysed by acetyl-CoA acyltransferase 2: 111341661; acetyl-CoA acyltransferase: 111326969.
13) Decanoyl-CoA => trans-Dec-2-enoyl-CoA. Decanoyl-CoA + FAD <=> trans-Dec-2-enoyl-CoA + FADH2 (R04754, EC 1.3.3.6, 1.3.8.7). Catalysed by acyl-CoA oxidase: 111344387, 111323200, 111333867, 111333884, 111342187; acyl-CoA dehydrogenase: 111339449.
14) trans-Dec-2-enoyl-CoA <=> (S)-Hydroxydecanoyl-CoA. (S)-Hydroxydecanoyl-CoA <=> trans-Dec-2-enoyl-CoA + H2O (R04744, EC 4.2.1.17). Catalysed by enoyl-CoA hydratase: 111340302; enoyl-CoA hydratase / long-chain 3-hydroxyacyl-CoA dehydrogenase: 111326946.
15) (S)-Hydroxydecanoyl-CoA <=> 3-Oxodecanoyl-CoA. (S)-Hydroxydecanoyl-CoA + NAD+ <=> 3-Oxodecanoyl-CoA + NADH + H+ (R04743, EC 1.1.1.211, 1.1.1.35). Catalysed by 3-hydroxyacyl-CoA dehydrogenase: 111346544; enoyl-CoA hydratase / long-chain 3-hydroxyacyl-CoA dehydrogenase: 111326946.
16) 3-Oxodecanoyl-CoA <=> Octanoyl-CoA + Acetyl-CoA. Octanoyl-CoA + Acetyl-CoA <=> CoA + 3-Oxodecanoyl-CoA (R03778, EC 2.3.1.16). Catalysed by acetyl-CoA acyltransferase 2: 111341661; acetyl-CoA acyltransferase: 111326969.
17) Octanoyl-CoA => trans-Oct-2-enoyl-CoA. Octanoyl-CoA + FAD <=> trans-Oct-2-enoyl-CoA + FADH2 (R03777, EC 1.3.3.6, 1.3.8.7). Catalysed by acyl-CoA oxidase: 111344387, 111323200, 111333867, 111333884, 111342187; acyl-CoA dehydrogenase: 111339449.
18) trans-Oct-2-enoyl-CoA <=> (S)-3-Hydroxyoctanoyl-CoA. (S)-3-Hydroxyoctanoyl-CoA <=> trans-Oct-2-enoyl-CoA + H2O (R04746, EC 4.2.1.17). Catalysed by enoyl-CoA hydratase: 111340302; enoyl-CoA hydratase / long-chain 3-hydroxyacyl-CoA dehydrogenase: 111326946.
19) (S)-3-Hydroxyoctanoyl-CoA <=> 3-Oxooctanoyl-CoA. (S)-3-Hydroxyoctanoyl-CoA + NAD+ <=> 3-Oxooctanoyl-CoA + NADH + H+ (R04745, EC 1.1.1.211, 1.1.1.35). Catalysed by 3-hydroxyacyl-CoA dehydrogenase: 111346544; enoyl-CoA hydratase / long-chain 3-hydroxyacyl-CoA dehydrogenase: 111326946.
20) 3-Oxooctanoyl-CoA <=> Hexanoyl-CoA + Acetyl-CoA. Hexanoyl-CoA + Acetyl-CoA <=> CoA + 3-Oxooctanoyl-CoA (R04747, EC 2.3.1.16). Catalysed by acetyl-CoA acyltransferase 2: 111341661; acetyl-CoA acyltransferase: 111326969.
21) Hexanoyl-CoA => trans-Hex-2-enoyl-CoA. Hexanoyl-CoA + FAD <=> trans-Hex-2-enoyl-CoA + FADH2 (R04751, EC 1.3.3.6, 1.3.8.1, 1.3.8.5, 1.3.8.7). Catalysed by acyl-CoA oxidase: 111344387, 111323200, 111333867, 111333884, 111342187; butyryl-CoA dehydrogenase: 111326119; acyl-CoA dehydrogenase: 111339449; short-chain 2-methylacyl-CoA dehydrogenase: 111331973.
22) trans-Hex-2-enoyl-CoA <=> (S)-Hydroxyhexanoyl-CoA. (S)-Hydroxyhexanoyl-CoA <=> trans-Hex-2-enoyl-CoA + H2O (R04749, EC 4.2.1.17). Catalysed by enoyl-CoA hydratase: 111340302; enoyl-CoA hydratase / long-chain 3-hydroxyacyl-CoA dehydrogenase: 111326946.
23) (S)-Hydroxyhexanoyl-CoA <=> 3-Oxohexanoyl-CoA. (S)-Hydroxyhexanoyl-CoA + NAD+ <=> 3-Oxohexanoyl-CoA + NADH + H+ (R04748, EC 1.1.1.211, 1.1.1.35). Catalysed by 3-hydroxyacyl-CoA dehydrogenase: 111346544; enoyl-CoA hydratase / long-chain 3-hydroxyacyl-CoA dehydrogenase: 111326946.
24) 3-Oxohexanoyl-CoA <=> Butanoyl-CoA + Acetyl-CoA. Acetyl-CoA + Butanoyl-CoA <=> CoA + 3-Oxohexanoyl-CoA (R01177, EC 2.3.1.16, 2.3.1.9). Catalysed by acetyl-CoA C-acetyltransferase: 111334398, 111333921; acetyl-CoA acyltransferase 2: 111341661; acetyl-CoA acyltransferase: 111326969.
25) Butanoyl-CoA => Crotonoyl-CoA. Butanoyl-CoA + FAD <=> FADH2 + Crotonoyl-CoA (R01175, EC 1.3.3.6, 1.3.8.1, 1.3.8.7). Catalysed by acyl-CoA oxidase: 111344387, 111323200, 111333867, 111333884, 111342187; butyryl-CoA dehydrogenase: 111326119; acyl-CoA dehydrogenase: 111339449; short-chain 2-methylacyl-CoA dehydrogenase: 111331973.
26) Crotonoyl-CoA <=> (S)-3-Hydroxybutanoyl-CoA. (S)-3-Hydroxybutanoyl-CoA <=> Crotonoyl-CoA + H2O (R03026, EC 4.2.1.17). Catalysed by enoyl-CoA hydratase: 111340302; enoyl-CoA hydratase / long-chain 3-hydroxyacyl-CoA dehydrogenase: 111326946.
27) (S)-3-Hydroxybutanoyl-CoA <=> Acetoacetyl-CoA. (S)-3-Hydroxybutanoyl-CoA + NAD+ <=> Acetoacetyl-CoA + NADH + H+ (R01975, EC 1.1.1.35). Catalysed by 3-hydroxyacyl-CoA dehydrogenase: 111346544.
28) Acetoacetyl-CoA <=> Acetyl-CoA. 2 Acetyl-CoA <=> CoA + Acetoacetyl-CoA (R00238, EC 2.3.1.16, 2.3.1.9). Catalysed by acetyl-CoA C-acetyltransferase: 111334398, 111333921; acetyl-CoA acyltransferase 2: 111341661; acetyl-CoA acyltransferase: 111326969.

Further reactions
  Hexadecanoic acid <=> Palmitoyl-CoA. ATP + Hexadecanoic acid + CoA <=> AMP + Palmitoyl-CoA + Diphosphate (R01280, EC 6.2.1.3). Catalysed by long-chain-fatty-acid---CoA ligase: 111346320, 111333119, 111331664; long-chain-fatty-acid---CoA ligase: 111328832.
  L-Palmitoylcarnitine => Palmitoyl-CoA. Palmitoyl-CoA + L-Carnitine <=> CoA + L-Palmitoylcarnitine (R01923, EC 2.3.1.21). Catalysed by carnitine O-palmitoyltransferase 1, liver isoform: 111334607, 111326406; carnitine O-palmitoyltransferase 2: 111341399.
  Glutaryl-CoA => Crotonoyl-CoA. Glutaryl-CoA + FAD <=> FADH2 + Crotonoyl-CoA + CO2 (R02487, EC 1.3.8.6). Catalysed by glutaryl-CoA dehydrogenase: 111323086.
  cis,cis-3,6-Dodecadienoyl-CoA <=> trans,cis-Lauro-2,6-dienoyl-CoA (R04756, EC 5.3.3.8). Catalysed by Delta3-Delta2-enoyl-CoA isomerase: 111337893.
  Primary alcohol <=> Aldehyde. Primary alcohol + NAD+ <=> Aldehyde + NADH + H+ (R00623, EC 1.1.1.1). Catalysed by S-(hydroxymethyl)glutathione dehydrogenase / alcohol dehydrogenase: 111328033.
  Aldehyde <=> Fatty acid. Aldehyde + NAD+ + H2O <=> Fatty acid + NADH + H+ (R00631, EC 1.2.1.3). Catalysed by aldehyde dehydrogenase (NAD+): 111323739, 111341368, 111334098, 111345420; aldehyde dehydrogenase family 9 member A1: 111332314; aldehyde dehydrogenase family 7 member A1: 111337300.

Name of this pathway: Fatty acid degradation - Stylophora pistillata (Smooth Cauliflower Coral)
KEGG pathway spis00071
Class: Metabolism > Lipid metabolism

Modules complete in this genome
  beta-Oxidation, acyl-CoA synthesis (M00086)
  beta-Oxidation (M00087)
